Starch and sucrose metabolism in unclassified Clostridiales 5 (metagenomic species pangenome msp_1199)
Subsystem of Gut microbiome atlas model msp_1199, a genome-scale metabolic model of unclassified Clostridiales 5 (metagenomic species pangenome msp_1199). It holds 10 reactions.
The model file names no subsystems; reactions are grouped by the subsystem or pathway that their identifiers have in BiGG, VMH, KEGG or MetaCyc, so a group may be only a fragment of its pathway.

1. beta-D-Glucoside glucohydrolase (rxn00020), EC 3.2.1.21
   H2O + CELB → 2 beta-D-Glucose  (cytosol)

2. 1,4-beta-D-Glucan glucohydrolase (rxn00222), EC 3.2.1.74, 3.2.1.21
   H2O + CELB → 2 D-Glucose  (cytosol)

3. Amylomaltase (maltotriose) (rxn08126), EC 2.4.1.25
   Maltose + Amylotriose ⇌ D-Glucose + Maltotetraose  (cytosol)

4. Amylomaltase (maltotetraose) (rxn08127), EC 2.4.1.25
   Maltose + Maltotetraose ⇌ D-Glucose + Maltopentaose  (cytosol)

5. Amylomaltase (maltopentaose) (rxn08128), EC 2.4.1.25
   Maltose + Maltopentaose ⇌ D-Glucose + Maltohexaose  (cytosol)

6. 1,4-alpha-D-Glucan:orthophosphate alpha-D-glucosyltransferase (rxn06096), EC 2.4.1.1
   Phosphate + H+ + Starch ⇌ Glucose-1-phosphate + Amylose  (cytosol)

7. ATP:alpha-D-glucose-1-phosphate adenyltransferase (rxn00695), EC 2.7.7.27
   ATP + Glucose-1-phosphate ⇌ PPi + ADPglucose  (cytosol)

8. D-Glucoside glucohydrolase (rxn06403), EC 3.2.1.21
   H2O + D-Glucoside → D-Glucose + ROH  (cytosol)

9. 1,4-alpha-D-Glucan maltohydrolase (rxn06097), EC 3.2.1.2
   Starch → 4 D-Glucose + Maltose  (cytosol)

10. alpha-D-Glucoside glucohydrolase (rxn00022), EC 3.2.1.20
   H2O + Maltose → 2 D-Glucose  (cytosol)